AGORA2 Lachnospiraceae nov ERR1022289: Thiamine metabolism
Organism: Lachnospiraceae nov ERR1022289
9 reactions and 9 genes.
Reactions are grouped by the subsystem they have in other AGORA2 strains.

- 5-amino-1-(5-phospho-D-ribosyl)imidazole + Water → 4-Amino-5-hydroxymethyl-2-methylpyrimidine + glycolaldehyde + 0.5 O2 + hydrogenphosphate in the cytoplasm. 4-amino-5-hydroxymethyl-2-methylpyrimidine synthetase, encoded by ERR1022289.contigs.RAST.CDS.2315. MetaNetX MNXR80464.
- 4-Amino-5-hydroxymethyl-2-methylpyrimidine + ATP → 4-Amino-2-methyl-5-phosphomethylpyrimidine + ADP + proton in the cytoplasm. hydroxymethylpyrimidine kinase (ATP) (EC 2.7.1.49), encoded by ERR1022289.contigs.RAST.CDS.1103. MetaNetX MNXR2985.
- 4-Amino-2-methyl-5-phosphomethylpyrimidine + ATP → 2-Methyl-4-amino-5-hydroxymethylpyrimidine diphosphate + ADP in the cytoplasm. phosphomethylpyrimidine kinase (EC 2.7.4.7), encoded by ERR1022289.contigs.RAST.CDS.1103. MetaNetX MNXR69768.
- 2-Methyl-4-amino-5-hydroxymethylpyrimidine diphosphate + 4-Methyl-5-(2-phosphoethyl)-thiazole + proton → Diphosphate + Thiamin monophosphate in the cytoplasm. thiamine-phosphate diphosphorylase (EC 2.5.1.3), encoded by ERR1022289.contigs.RAST.CDS.1104. MetaNetX MNXR55960.
- ATP + Thiamin monophosphate → ADP + Thiamine diphosphate in the cytoplasm. thiamine-phosphate kinase (EC 2.7.4.16), encoded by ERR1022289.contigs.RAST.CDS.2239.
- 5-amino-1-(5-phospho-D-ribosyl)imidazole + Water + Nicotinamide adenine dinucleotide → 4-Amino-2-methyl-5-phosphomethylpyrimidine + 2 Formate + 3 proton + Nicotinamide adenine dinucleotide - reduced in the cytoplasm. 4-amino-2-methyl-5-phosphomethylpyrimidine synthetase, no gene assigned. MetaNetX MNXR68362.
- 4-Methyl-5-(2-hydroxyethyl)-thiazole + ATP → 4-Methyl-5-(2-phosphoethyl)-thiazole + ADP + proton in the cytoplasm. hydroxyethylthiazole kinase (EC 2.7.1.50), encoded by ERR1022289.contigs.RAST.CDS.1105. MetaNetX MNXR2946.
- ATP + L-cysteine + 1-deoxy-D-xylulose 5-phosphate + L-tyrosine → 4-Hydroxy-benzyl alcohol + 4-Methyl-5-(2-phosphoethyl)-thiazole + L-alanine + AMP + Carbon dioxide + Water + proton + Diphosphate in the cytoplasm. thiazole phosphate synthesis, encoded by unknown genes and (ERR1022289.contigs.RAST.CDS.1744 or ERR1022289.contigs.RAST.CDS.1796 or ERR1022289.contigs.RAST.CDS.3405) and unknown genes. MetaNetX MNXR69971.
- ATP + Thiamin → AMP + proton + Thiamine diphosphate in the cytoplasm. Thiamin Pyrophosphokinase (Ec 2.7.6.2), encoded by ERR1022289.contigs.RAST.CDS.1813. KEGG R00619; MetaNetX MNXR104886.

Genes: ERR1022289.contigs.RAST.CDS.2315, ERR1022289.contigs.RAST.CDS.1105, ERR1022289.contigs.RAST.CDS.1103, ERR1022289.contigs.RAST.CDS.1744, ERR1022289.contigs.RAST.CDS.1796, ERR1022289.contigs.RAST.CDS.3405, ERR1022289.contigs.RAST.CDS.1813, ERR1022289.contigs.RAST.CDS.2239, ERR1022289.contigs.RAST.CDS.1104